# Phenylalanine metabolism - Epinephelus lanceolatus (giant grouper)
KEGG pathway ely00360
Organism: Epinephelus lanceolatus (giant grouper) (Eukaryotes > Animals > Fishes > other Teleostei)
Derived from the reference map by orthology, which does not show that the pathway is active here.
Class: Metabolism > Amino acid metabolism

Reactions:
Phenylpyruvate <=> L-Phenylalanine. L-Phenylalanine + 2-Oxoglutarate <=> Phenylpyruvate + L-Glutamate (R00694, EC 2.6.1.1, 2.6.1.5). Catalysed by tyrosine aminotransferase: tat (117262392); aspartate aminotransferase, cytoplasmic: got1 (117248319), got1l1 (117251982), 117255221; aspartate aminotransferase, mitochondrial: got2b (117258533).
Phenylpyruvate => 2-Hydroxyphenylacetate. Phenylpyruvate + Oxygen <=> 2-Hydroxyphenylacetate + CO2 (R01372, EC 1.13.11.27). Catalysed by 4-hydroxyphenylpyruvate dioxygenase: hpda (117246217), hpdb (117251936).
Phenylacetaldehyde <=> Phenylacetic acid. Phenylacetaldehyde + NAD+ + H2O <=> Phenylacetic acid + NADH + H+ (R02536, EC 1.2.1.5). Catalysed by aldehyde dehydrogenase (NAD(P)+): aldh3b4 (117252520), aldh3b1 (117268400).
Phenylacetaldehyde <=> Phenylacetic acid. Phenylacetaldehyde + NADP+ + H2O <=> Phenylacetic acid + NADPH + H+ (R02537, EC 1.2.1.5). Catalysed by aldehyde dehydrogenase (NAD(P)+): aldh3b4, aldh3b1.
Phenylpyruvate <=> 2-Hydroxy-3-phenylpropenoate (R01378, EC 5.3.2.1). Catalysed by phenylpyruvate tautomerase: mif (117260736).
L-Phenylalanine => Phenylpyruvate. L-Phenylalanine + H2O + Oxygen <=> Phenylpyruvate + Ammonia + Hydrogen peroxide (R00689, EC 1.4.3.2). Catalysed by L-amino-acid oxidase: 117246507, 117246508, 117252548, il4i1 (117260093), 144458293, 144459696.
L-Phenylalanine => Phenethylamine. L-Phenylalanine <=> Phenethylamine + CO2 (R00699, EC 4.1.1.28). Catalysed by aromatic-L-amino-acid/L-tryptophan decarboxylase: ddc (117266529).
Phenethylamine <=> Phenylacetaldehyde. Phenethylamine + Oxygen + H2O <=> Phenylacetaldehyde + Ammonia + Hydrogen peroxide (R02613, EC 1.4.3.21, 1.4.3.4). Catalysed by monoamine oxidase: maoa (117251076), 117269978; primary-amine oxidase: 117268286, aoc2 (117268820).
L-Phenylalanine => L-Tyrosine. Tetrahydrobiopterin + L-Phenylalanine + Oxygen <=> Dihydrobiopterin + L-Tyrosine + H2O (R01795, EC 1.14.16.1). Catalysed by phenylalanine-4-hydroxylase: pah (117249414).
